A KEGG organism pathway
Organism: Coriobacterium glomerans (Prokaryotes > Bacteria > Actinomycetota > Coriobacterium)
The steps and any description are KEGG's general ones. This genome's genes are matched to them by orthology.
Only part of this genome's gene assignments is listed here.

Reactions:
* L-Histidinol phosphate => L-Histidinol. L-Histidinol phosphate + H2O <=> L-Histidinol + Orthophosphate (R03013, EC 3.1.3.15). Catalysed by histidinol-phosphatase (PHP family): Corgl_0812.
* L-Glutamate + L-Cysteine => gamma-L-Glutamyl-L-cysteine. ATP + L-Glutamate + L-Cysteine <=> ADP + Orthophosphate + gamma-L-Glutamyl-L-cysteine (R00894, EC 6.3.2.2). Catalysed by glutamate---cysteine ligase: Corgl_1102.

This pathway is Histidine metabolism - Coriobacterium glomerans.
KEGG pathway cgo00340
Class: Metabolism > Amino acid metabolism
